indole-3-acetate inactivation VIII

Organism: Arabidopsis halleri
Source: AhalleriCyc enzyme list, placed on PMN pathways by enzyme name (computationally predicted pathway/genome database)

Identifier: PWY-6219
Synonyms: IAA-amino acid conjugate biosynthesis; indole-3-acetyl-amino acid conjugate biosynthesis; IAA-amide conjugate biosynthesis
Pathway class: Indole-3-acetate Inactivation
Evidence in the reference record: experimental
References: PMID 15659623

Summary (from the reference record of this pathway):
Indole-3-acetic acid (IAA), a prevalent form of auxin, is an important phytohormone that affects many aspects of plant development throughout the whole plant life cycle. IAA also plays a crucial role in allowing plants to respond to the biotic and abiotic stimuli they encounter [PMID 15749753]. IAA is subject to a number of biochemical modifications that regulate its activity and allow plants to fine tune their levels of active auxin [PMID 15749753]. IAA can be conjugated to a number of amino acids through the activity of enzymes with structural similarity to the firefly luciferase family of adenylate forming enzymes [PMID 15659623]. Some of these amino acid modifications can be reversed through the activity of amido hydrolases [PMID 7792259, 10072397], suggesting that some compounds, such as IAA-alanine and IAA-leucine, are storage forms of auxin that can be metabolized to contribute to the pool of free auxin [PMID 15659623]. Other IAA-amino acid conjugates, such as IAA-aspartate, are targeted for further breakdown ([PMID 9733548] (see indole-3-acetate degradation IV) and act as intermediates in IAA catabolic pathways. Given the importance of auxin homeostatic maintenance, the transcripts encoding several IAA-amido synthetases are up-regulated in response to applications of free auxin (rev in [PMID 15659623]). Together with an array of other IAA-based modification pathways (see superpathway of indole-3-acetate conjugate biosynthesis), IAA-amino acid conjugation appears to play a vital role in regulating the active levels of a potent phytohormone.

Reaction steps:
1. (indol-3-yl)acetate + L-phenylalanine + ATP => H+ + indole-3-acetyl-phenylalanine + AMP + diphosphate (EC 6.3; RXN-9084)
   enzyme: indole-3-acetyl-phenylalanine synthetase, encoded by Ah7G00970, Ah4G03130, Ah7G13620, Ah1G31980, Ah4G37540, Ah8G19820, Ah2G07800, Ah6G14370, Ah3G36940
2. (indol-3-yl)acetate + L-valine + ATP => H+ + indole-3-acetyl-valine + AMP + diphosphate (EC 6.3; RXN-9083)
   enzyme: indole-3-acetyl-valine synthetase, encoded by Ah7G00970, Ah4G03130, Ah7G13620, Ah8G19820, Ah2G07800, Ah3G36940
3. (indol-3-yl)acetate + L-glutamine + ATP => H+ + indole-3-acetyl-glutamine + AMP + diphosphate (EC 6.3; RXN-2948)
   enzyme: indole-3-acetyl-glutamine synthetase, encoded by Ah7G00970, Ah7G13620, Ah1G31980, Ah4G37540, Ah8G19820, Ah2G07800, Ah6G14370
   follows step 1
4. (indol-3-yl)acetate + L-glutamate + ATP => H+ + indole-3-acetyl-glutamate + AMP + diphosphate (EC 6.3; RXN-2947)
   enzyme: indole-3-acetyl-glutamate synthetase, encoded by Ah7G00970, Ah4G03130, Ah7G13620, Ah1G31980, Ah4G37540, Ah8G19820, Ah2G07800, Ah6G14370, Ah3G36940
   follows step 1, 2
5. (indol-3-yl)acetate + L-aspartate + ATP => H+ + indole-3-acetyl-L-aspartate + AMP + diphosphate (EC 6.3; RXN-2946)
   enzyme: indole-3-acetyl-aspartate synthetase, encoded by Ah7G00970, Ah4G03130, Ah7G13620, Ah1G31980, Ah4G37540, Ah8G19820, Ah2G07800, Ah6G14370, Ah3G36940
   follows step 1, 2, 3
6. (indol-3-yl)acetate + L-alanine + ATP => H+ + indole-3-acetyl-L-alanine + AMP + diphosphate (EC 6.3; RXN-2944)
   enzyme: indole-3-acetyl-alanine synthetase, encoded by Ah7G13620, Ah1G31980, Ah4G37540, Ah8G19820, Ah6G14370
   follows step 1, 2, 3, 4
7. (indol-3-yl)acetate + L-leucine + ATP => H+ + indole-3-acetyl-L-leucine + diphosphate + AMP (EC 6.3; RXN-2945)
   no enzyme is linked to this step in the database
   follows step 1, 2, 3, 4, 5

Genes (9): Ah7G00970, Ah4G03130, Ah7G13620, Ah1G31980, Ah4G37540, Ah8G19820, Ah2G07800, Ah6G14370, Ah3G36940
